Organism: Setaria italica
Source: SetariaCyc table of 20230103 (computationally predicted pathway/genome database)

Reaction steps:
1. a ceramide + H2O => a sphingoid base + a fatty acid (EC 3.5.1.23)
   no enzyme is linked to this step in the database
2. a sphingoid base + ATP => a sphingoid 1-phosphate + ADP + H+ (EC 2.7.1.91)
   enzyme: sphingoid base kinase, encoded by Seita.5G340800, Seita.9G191800, Seita.6G060600, Seita.7G184500, Seita.2G353200
3. a sphingoid 1-phosphate => O-phosphoethanolamine + an aldehyde
   no enzyme is linked to this step in the database

Genes (5): Seita.5G340800, Seita.9G191800, Seita.6G060600, Seita.7G184500, Seita.2G353200

This is the pathway ceramide degradation

Identifier: PWY-6483
Pathway class: Fatty Acid and Lipid Degradation
Evidence in the reference record: computational

Summary (from the reference record of this pathway):
General Background Sphingolipids are ubiquitous cell components present in eukaryotes and bacteria. A sphingolipid molecule is typically composed of a long-chain base (LCB, also known as sphingoid base), an amide linked fatty acyl chain, and a polar head. Ceramides (without a polar head group), glycosylceramides, and glycosylinositolphosphoceramides (GIPCs) are the predominant plant sphingolipids. Sphingomyelin, with phosphocholine as the polar head group, is the major sphingolipid in animals. Yeast contains predominantly inositolphosphoceramides (reviewed in [PMID 20028469]. Some physiological roles of sphingolipids have been determined. Ceramides have been well known as inducers of programmed cell death in animal cells, and the same role was evidenced in plants (reviewed in [PMID 20028469]). In plants, GIPCs are involved in maintaining Golgi and ER integrity, in symbiosis, and function as GPI anchors for proteins (reviewed in [PMID 20028469]). Glycosylsphingolipids play roles in increasing plasma membrane stability, reducing ion permeability and pathogenesis. They were also implicated in chilling and freezing tolerance, as well as drought tolerance in plants (reviewed in [PMID 20028469]). Free LCBs (sphingoids) and phosphorylated LCBs (LCB-Ps, sphingoid 1-phosphates) were implicated as mediators of cellular responses. Like ceramides, LCBs were shown to promote programmed cell death in mammalian and plant cells. LCB-Ps were shown to be signaling intermediates in various cellular responses such as proliferation, differentiation, and cytoskeleton organization (reviewed in [PMID 20028469]). About This Pathway Ceramides are degraded by ceramidases. Ceramidases hydrolyze the N-acyl linkage between the long chain bases and the fatty acyl moieties. Ceramidases have been well characterized from human, yeast and a number of other organisms. The only characterized plant ceramidase is a rice ceramidase which however did not act with any of the predominant plant ceramides in vitro [PMID 18547394]. Expressing the rice ceramidase in a yeast mutant increased the yeast endogenous phytoceramide level, which indicated a reverse ceramidase activity of the rice enzyme. The in planta role of this plant ceramidase is unclear. Free long chain bases liberated from ceramides are further degraded into corresponding aldehydes and a phosphorylethanolamine via the intermediate long chain base 1-phosphates.
